Pectin degradation in Kluyvera genomosp. 2

Class: Glycan metabolism. Proteins placed by automatic annotation (unreviewed entries).

Sub-pathway: 2-dehydro-3-deoxy-D-gluconate from pectin
Step 1 of 5: pectinesterase (EC 3.1.1.11). Genes: C8256_11575 (A0A2T2Y2G1)
  [(1->4)-alpha-D-galacturonosyl methyl ester](n) + n H2O = [(1->4)-alpha-D-galacturonosyl](n) + n methanol + n H(+) [RHEA:22380]
Step 4 of 5: 5-dehydro-4-deoxy-D-glucuronate isomerase (EC 5.3.1.17). Genes: kduI (C8256_08715, A0A2T2Y3U3)
  5-dehydro-4-deoxy-D-glucuronate = 3-deoxy-D-glycero-2,5-hexodiulosonate [RHEA:23896]
